AGORA2 Clostridium paraputrificum ERR1022469: Citric acid cycle
Organism: Clostridium paraputrificum ERR1022469
15 reactions and 10 genes.

reaction | equation | compartment | EC | gene rule | PMID
ACONTa: aconitase (half-reaction A, Citrate hydro-lyase) | Citrate <=> cis-Aconitate + Water | cytosol | 4.2.1.3 | unknown gene and (ERR1022469.contigs.RAST.CDS.3440 or ERR1022469.contigs.RAST.CDS.3245) | -
ACONTb: aconitase (half-reaction B, Isocitrate hydro-lyase) | cis-Aconitate + Water <=> Isocitrate | cytosol | 4.2.1.3 | (ERR1022469.contigs.RAST.CDS.3245 or ERR1022469.contigs.RAST.CDS.3440) and unknown gene | -
ICDHxi: isocitrate dehydrogenase NAD irreversible | Isocitrate + Nicotinamide adenine dinucleotide => 2-Oxoglutarate + Carbon dioxide + Nicotinamide adenine dinucleotide - reduced | cytosol | - | - | -
ICDHy: Isocitrate Dehydrogenase (NADP) | Isocitrate + Nicotinamide adenine dinucleotide phosphate => 2-Oxoglutarate + Carbon dioxide + Nicotinamide adenine dinucleotide phosphate - reduced | cytosol | 1.1.1.42 | - | -
OAASr: Oxaloacetate synthase, reversible | Citrate + Coenzyme A + proton <=> Acetyl-CoA + Water + Oxaloacetate | cytosol | 2.3.3.1, 2.3.3.3, 4.1.3.7 | - | -
MDH: Malate Dehydrogenase | L-malate + Nicotinamide adenine dinucleotide <=> proton + Nicotinamide adenine dinucleotide - reduced + Oxaloacetate | cytosol | 1.1.1.299, 1.1.1.37 | - | -
PPCKr: phosphoenolpyruvate carboxykinase | ATP + Oxaloacetate <=> ADP + Carbon dioxide + Phosphoenolpyruvate | cytosol | 4.1.1.49 | ERR1022469.contigs.RAST.CDS.6618 or ERR1022469.contigs.RAST.CDS.5795 | -
SUCD4: succinate dehyrdogenase | Flavin adenine dinucleotide reduced + Ubiquinone-8 <=> Flavin adenine dinucleotide oxidized + Ubiquinol-8 | cytosol | 1.3.99.1 | - | -
FRD2: fumarate reductase | Fumarate + Menaquinol 8 => Menaquinone 8 + Succinate | cytosol | 1.3.99.1 | unknown genes and (ERR1022469.contigs.RAST.CDS.2833 or ERR1022469.contigs.RAST.CDS.5329) and unknown genes | -
SUCD1: succinate dehydrogenase | Flavin adenine dinucleotide oxidized + Succinate <=> Flavin adenine dinucleotide reduced + Fumarate | cytosol | 1.3.5.2 | ERR1022469.contigs.RAST.CDS.5329 or ERR1022469.contigs.RAST.CDS.2833 | -
FRD3: fumarate reductase | 2-Demethylmenaquinol 8 + Fumarate => 2-Demethylmenaquinone 8 + Succinate | cytosol | 1.3.99.1 | unknown genes and (ERR1022469.contigs.RAST.CDS.2833 or ERR1022469.contigs.RAST.CDS.5329) and unknown genes | -
SUCDi: succinate dehydrogenase (irreversible) | Ubiquinone-8 + Succinate => Fumarate + Ubiquinol-8 | cytosol | 1.3.5.2 | unknown genes and (ERR1022469.contigs.RAST.CDS.5329 or ERR1022469.contigs.RAST.CDS.2833) and unknown genes | -
FRD7: fumarate reductase | Fumarate + Ubiquinol-8 => Ubiquinone-8 + Succinate | cytosol | 1.3.99.1 | - | -
SUCOAS: succinyl-CoA synthetase (ADP-forming) | ATP + Coenzyme A + Succinate <=> ADP + hydrogenphosphate + Succinyl-CoA | cytosol | 6.2.1.5 | - | -
FUM: Fumarase | Fumarate + Water <=> L-malate | cytosol | 4.2.1.2 | ERR1022469.contigs.RAST.CDS.5938 or ERR1022469.contigs.RAST.CDS.1306 or ERR1022469.contigs.RAST.CDS.5937 or ERR1022469.contigs.RAST.CDS.1305 | -

Genes: ERR1022469.contigs.RAST.CDS.3440, ERR1022469.contigs.RAST.CDS.3245, ERR1022469.contigs.RAST.CDS.2833, ERR1022469.contigs.RAST.CDS.5329, ERR1022469.contigs.RAST.CDS.5938, ERR1022469.contigs.RAST.CDS.1306, ERR1022469.contigs.RAST.CDS.5937, ERR1022469.contigs.RAST.CDS.1305, ERR1022469.contigs.RAST.CDS.6618, ERR1022469.contigs.RAST.CDS.5795